MapMan bin: Protein biosynthesis > translation initiation
Species: Spirodela polyrhiza
Database: MapMan bin assignment (PLAZA 5.0)
Identifier: 17.4
Parent bin: Protein biosynthesis
Child terms with annotated genes: Protein biosynthesis > translation initiation > Pre-Initiation Complex (PIC) module (34); Protein biosynthesis > translation initiation > mRNA loading (16); Protein biosynthesis > translation initiation > eIF2A-eIF5B initiator tRNA carrier complex (2)

Protein biosynthesis > translation initiation > Pre-Initiation Complex (PIC) module (34):
- Spipo0G0047700
- Spipo0G0055200
- Spipo13G0032500
- Spipo14G0052300
- Spipo16G0013900
- Spipo16G0035300
- Spipo18G0007600
- Spipo18G0029500
- Spipo19G0033700
- Spipo1G0012600
- Spipo1G0095000
- Spipo1G0104300
- Spipo1G0122200
- Spipo20G0008100
- Spipo20G0017600
- Spipo22G0044700
- Spipo23G0004400
- Spipo24G0014800
- Spipo25G0017200
- Spipo29G0001100
- Spipo29G0023900
- Spipo2G0022800
- Spipo3G0056300
- Spipo4G0037800
- Spipo4G0042500
- Spipo4G0050300
- Spipo5G0040100
- Spipo6G0033700
- Spipo7G0053300
- Spipo7G0065400
- Spipo8G0021200
- Spipo8G0032800
- Spipo8G0042800
- Spipo8G0059200

Protein biosynthesis > translation initiation > mRNA loading (16):
Spipo13G0039400, Spipo1G0115900, Spipo13G0033100, Spipo14G0010300, Spipo5G0011000, Spipo5G0068500, Spipo5G0030700, Spipo25G0010000, Spipo24G0015600, Spipo24G0022500, Spipo5G0053100, Spipo11G0042800, Spipo5G0053700, Spipo12G0000900, Spipo16G0047100, Spipo10G0048300

Protein biosynthesis > translation initiation > eIF2A-eIF5B initiator tRNA carrier complex (2):
Spipo1G0000200, Spipo21G0022000
